A KEGG organism pathway
Organism: Plecotus auritus (brown big-eared bat)
Projected from a reference pathway through KEGG orthologs, so not all of it need apply to this organism.
Only part of this genome's gene assignments is listed here.

## Reaction sequence 1
1) Dimethylallyl diphosphate + Isopentenyl diphosphate => Geranyl diphosphate. Dimethylallyl diphosphate + Isopentenyl diphosphate <=> Diphosphate + Geranyl diphosphate (R01658, EC 2.5.1.1). Catalysed by farnesyl diphosphate synthase: FDPS (308237715); geranylgeranyl diphosphate synthase, type III: GGPS1 (308238818).
2) Geranyl diphosphate + Isopentenyl diphosphate => trans,trans-Farnesyl diphosphate. Geranyl diphosphate + Isopentenyl diphosphate <=> Diphosphate + trans,trans-Farnesyl diphosphate (R02003, EC 2.5.1.10). Catalysed by farnesyl diphosphate synthase: FDPS; geranylgeranyl diphosphate synthase, type III: GGPS1.
3) trans,trans-Farnesyl diphosphate + Isopentenyl diphosphate => Geranylgeranyl diphosphate. trans,trans-Farnesyl diphosphate + Isopentenyl diphosphate <=> Diphosphate + Geranylgeranyl diphosphate (R02061, EC 2.5.1.29). Catalysed by geranylgeranyl diphosphate synthase, type III: GGPS1.

## Further reactions
(S)-3-Hydroxy-3-methylglutaryl-CoA => (R)-Mevalonate. (R)-Mevalonate + CoA + 2 NADP+ <=> (S)-3-Hydroxy-3-methylglutaryl-CoA + 2 NADPH + 2 H+ (R02082, EC 1.1.1.34). Catalysed by hydroxymethylglutaryl-CoA reductase (NADPH): HMGCR (308252495).
(R)-Mevalonate => (R)-5-Phosphomevalonate. ATP + (R)-Mevalonate <=> ADP + (R)-5-Phosphomevalonate (R02245, EC 2.7.1.36). Catalysed by mevalonate kinase: MVK (308238447).
(R)-5-Phosphomevalonate => (R)-5-Diphosphomevalonate. ATP + (R)-5-Phosphomevalonate <=> ADP + (R)-5-Diphosphomevalonate (R03245, EC 2.7.4.2). Catalysed by phosphomevalonate kinase: PMVK (308236996).
trans,trans-Farnesyl diphosphate => ditrans,polycis-Polyprenyl diphosphate. trans,trans-Farnesyl diphosphate + n Isopentenyl diphosphate <=> ditrans,polycis-Polyprenyl diphosphate + n Diphosphate (R05556, EC 2.5.1.87). Catalysed by ditrans,polycis-polyprenyl diphosphate synthase: DHDDS (308242262); dehydrodolichyl diphosphate syntase complex subunit NUS1: NUS1 (308245851), AC0HY7_015635 (308248802).
trans,trans-Farnesyl diphosphate => S-Farnesyl protein. trans,trans-Farnesyl diphosphate + Protein-cysteine <=> S-Farnesyl protein + Diphosphate (R09844, EC 2.5.1.58). Catalysed by protein farnesyltransferase subunit beta: AC0HY7_023059 (308256226); protein farnesyltransferase/geranylgeranyltransferase type-1 subunit alpha: FNTA (308243992).
Protein C-terminal S-farnesyl-L-cysteine => Protein C-terminal S-farnesyl-L-cysteine methyl ester. S-Adenosyl-L-methionine + Protein C-terminal S-farnesyl-L-cysteine <=> S-Adenosyl-L-homocysteine + Protein C-terminal S-farnesyl-L-cysteine methyl ester (R04496, EC 2.1.1.100). Catalysed by protein-S-isoprenylcysteine O-methyltransferase: ICMT (308242436), AC0HY7_021471 (308254638).

Name of this pathway: Terpenoid backbone biosynthesis - Plecotus auritus (brown big-eared bat)
KEGG pathway pots00900
Class: Metabolism > Metabolism of terpenoids and polyketides

## Modules complete in this genome
C10-C20 isoprenoid biosynthesis, non-plant eukaryotes (M00367)
